Phenylalanine metabolism - Leishmania enriettii
KEGG pathway lenr00360
Organism: Leishmania enriettii (Eukaryotes > Protists > Euglenozoa > Kinetoplasts)
Projected from a reference pathway through KEGG orthologs, so not all of it need apply to this organism.
Class: Metabolism > Amino acid metabolism

Reactions:
  Phenylpyruvate <=> L-Phenylalanine. L-Phenylalanine + 2-Oxoglutarate <=> Phenylpyruvate + L-Glutamate (R00694, EC 2.6.1.1, 2.6.1.5). Catalysed by tyrosine aminotransferase: CUR178_00244 (94167545), CUR178_00246 (94167547), CUR178_00247 (94167548); aspartate aminotransferase, cytoplasmic: CUR178_00837 (94168125); aspartate aminotransferase, mitochondrial: CUR178_04879 (94172087).
  L-Phenylalanine => L-Tyrosine. Tetrahydrobiopterin + L-Phenylalanine + Oxygen <=> Dihydrobiopterin + L-Tyrosine + H2O (R01795, EC 1.14.16.1). Catalysed by phenylalanine-4-hydroxylase: CUR178_04492 (94171710).
